CDF2 targets
Arabidopsis thaliana, PlantRegMap

Transcription factor gene: AT5G39660
Family: Dof
Product: cycling DOF factor 2
Method: promoter motif matches that lie in conserved elements or pass the FunTFBS conservation filter

Targets with a functional binding site (FunTFBS) (10):
NAP1;3, RIN13, AT2G35920, AT3G27030, NADP-ME1, MPK17, AT1G79290, AT4G36660, NUA, AT3G20730

Targets with a motif in a conserved element (61):
AT1G05970, AT1G05980, AT1G08950, AT1G27750, AT1G33870, AT1G33950, AT1G48598, AT1G49690, AT1G67050, AT1G75730, AT1G78530, AT2G07689, AT2G37610, AT2G42110, AT2G47680, AT2G47690, AT3G07025, AT3G52570, AT4G10810, AT4G10815, AT4G11405, AT4G13710, AT4G18740, AT4G22290, AT4G23820,
AT4G39170, AT5G59395, AT5G59400, ATCG00060, AUL1, BET10, CAX11, COL9, DOT4, DYL1, EFE, ENODL17, FIM1, FSD3, GATA1, GSL11, IQD1, IQD22, KNAT7, LHY, NAC052, NUDT17, NUDT18, PCL1, PDIL2-3,
PMEAMT, psbK, PYRD, RGF5, RVE1, SGT, SHS1, TEL1, TOC120, TPLATE, WRKY19
